MapMan bin: Cell cycle organisation > DNA replication > initiation > replicated DNA checkpoint protein (TopBP1)
Species: Capsicum annuum
Database: MapMan bin assignment (PLAZA 5.0)
Identifier: 13.2.2.4
Parent bin: Cell cycle organisation > DNA replication > initiation

Genes assigned to this bin (2):
- CAN.G1280.22
- CAN.G362.42
